Acetoin degradation in Planococcus plakortidis

Class: Ketone degradation. Proteins placed by automatic annotation (unreviewed entries).

Other members. Genes: BBI15_02070 (A0A1C7EE24)
